Organism: Winogradskyella wandonensis. Proteins placed by automatic annotation (unreviewed entries).

Sub-pathway: L-serine from 3-phospho-D-glycerate
Step 2 of 3: phosphoserine transaminase (EC 2.6.1.52). Genes: serC (DFQ05_0725, A0A4R1KVK3)
  O-phospho-L-serine + 2-oxoglutarate = 3-phosphooxypyruvate + L-glutamate [RHEA:14329]
  4-(phosphooxy)-L-threonine + 2-oxoglutarate = (R)-3-hydroxy-2-oxo-4-phosphooxybutanoate + L-glutamate [RHEA:16573]
Step 3 of 3: phosphoserine phosphatase (EC 3.1.3.3). Genes: DFQ05_0770 (A0A4R1KXB4)
  O-phospho-D-serine + H2O = D-serine + phosphate [RHEA:24873]
  O-phospho-L-serine + H2O = L-serine + phosphate [RHEA:21208]

Pathway: L-serine biosynthesis (amino-acid biosynthesis) in Winogradskyella wandonensis.
